# RNA processing > RNA surveillance > mRNA deadenylation-dependent decay > mRNA decapping complex > regulatory component DCP5

Organism: Zoysia japonica ssp. nagirizaki
Source: MapMan bin assignment (PLAZA 5.0)

Genes assigned to this bin (1):
- Zjn_sc00043.1.g00740.1.sm.mkhc

Identifier: 16.4.2.2.3
Parent bin: RNA processing > RNA surveillance > mRNA deadenylation-dependent decay > mRNA decapping complex
